Integrated stress response (ISR) signaling pathway - Gibbsiella quercinecans
KEGG pathway gqu04156
Organism: Gibbsiella quercinecans (Prokaryotes > Bacteria > Enterobacteria > Gibbsiella)
Genes are placed on KEGG's reference pathway by orthology. The organism may not use every step.
Class: Cellular Processes > Cell growth and death

[Genes]
- dnaK (AWC35_08805): molecular chaperone DnaK [K04043]
- groEL (AWC35_09720): molecular chaperone GroEL [K04077; EC 5.6.1.7]
- AWC35_22110: transporter [K07232; EC 4.3.2.7]
